2025884.3 (emmamglass/ProbioticsAndWomensHealth): Arginine and proline metabolism
Organism: Aggregatibacter kilianii
14 reactions and 18 genes.
The model file names no subsystems; reactions are grouped by the subsystem or pathway that their identifiers have in BiGG, VMH, KEGG or MetaCyc, so a group may be only a fragment of its pathway.
Gene identifiers with a prefix, such as aka:TKWG_11425, appear to be sequence matches in KEGG and can belong to other species.

1. 1-pyrroline-5-carboxylate reductase (rxn38909_c), EC 1.5.1.2
   NADP + L-Proline <-> NADPH + 1-Pyrroline-5-carboxylate + 2 H+  (cytosol)
   Genes: aka:TKWG_11425 or aan:D7S_01994 or aaz:ADJ80_05185 or fpla:A4U99_07255

2. 1-pyrroline-5-carboxylate reductase (rxn38910_c), EC 1.5.1.2
   NAD + L-Proline <-> NADH + 2 H+ + 1-Pyrroline-5-carboxylate  (cytosol)
   Genes: aka:TKWG_11425 or aan:D7S_01994 or aaz:ADJ80_05185 or fpla:A4U99_07255

3. HPROa (rxn30397_c), EC 1.5.1.2
   trans-4-Hydroxy-L-proline + NAD <-> 3-Hydroxy-L-1-pyrroline-5-carboxylate + NADH + 2 H+  (cytosol)
   Genes: aka:TKWG_11425 or aan:D7S_01994 or aaz:ADJ80_05185 or fpla:A4U99_07255

4. L-hydroxyproline dehydrogenase (NADP) (rxn30398_c), EC 1.5.1.2
   NADP + trans-4-Hydroxy-L-proline <-> NADPH + 2 H+ + 3-Hydroxy-L-1-pyrroline-5-carboxylate  (cytosol)
   Genes: aka:TKWG_11425 or aan:D7S_01994 or aaz:ADJ80_05185 or fpla:A4U99_07255

5. Carbamoyl-phosphate:L-ornithine carbamoyltransferase (rxn28051_c), EC 2.1.3.3
   Ornithine + Carbamoylphosphate -> Citrulline + Phosphate + H+  (cytosol)
   Genes: csci:HDCHBGLK_00892 or aaz:ADJ80_03390

6. rxn05124 (rxn05124_c), EC 1.4.3.-, 1.4.3.M3
   gamma-L-Glutamylputrescine + H2O + O2 -> gamma-glutamyl-gamma-butyraldehyde + NH3 + H2O2  (cytosol)
   Genes: aseg:NCTC10977_00361

7. 4-Guanidinobutanamide amidohydrolase (rxn38142_c), EC 3.5.1.4
   4-Guanidinobutanamide + H2O -> 4-Guanidinobutanoate + NH3  (cytosol)
   Genes: lagg:B0E33_10030 or vei:Veis_0353

8. Urea-1-carboxylate amidohydrolase (rxn00002_c), EC 3.5.1.54
   Allophanate + H2O + 3 H+ -> 2 CO2 + 2 NH3  (cytosol)
   Genes: ndp:E2C04_14660 or acb:A1S_1269 or rle:pRL100433

9. L-erythro-4-Hydroxyglutamate:2-oxoglutarate aminotransferase (rxn32253_c), EC 2.6.1.1, 2.6.1.23
   (2S,4R)-2-amino-4-hydroxypentanedioate + 2-Oxoglutarate <-> (2R)-2-hydroxy-4-oxopentanedioate + L-Glutamate  (cytosol)
   Genes: aaz:ADJ80_08095 or mvu:Metvu_0670

10. ATP-L-glutamate 5-phosphotransferase (rxn38123_c), EC 2.7.2.11
   ATP + L-Glutamate <-> L-Glutamyl 5-phosphate + ADP  (cytosol)
   Genes: aap:NT05HA_1521

11. Glutamate-5-Semialdehyde Dehydrogenase, Glyoxysome (rxn34567_c), EC 1.2.1.41
   NADPH + H+ + L-Glutamyl 5-phosphate -> L-Glutamate5-semialdehyde + NADP + Phosphate  (cytosol)
   Genes: aap:NT05HA_1405

12. L-Glutamate 5-semialdehyde:NAD+ oxidoreductase (rxn33820_c), EC 1.2.1.88, 1.5.1.12
   H2O + NAD + L-Glutamate5-semialdehyde <-> NADH + L-Glutamate + 2 H+  (cytosol)
   Genes: aaz:ADJ80_10415

13. L-erythro-4-Hydroxyglutamate:NAD+ oxidoreductase (rxn03424_c), EC 1.5.1.12, 1.5.99.8
   4-Hydroxy-L-glutamate + NADH + 2 H+ <-> L-4-Hydroxyglutamatesemialdehyde + H2O + NAD  (cytosol)
   Genes: aaz:ADJ80_10415

14. Creatinine iminohydrolase (rxn02090_c), EC 3.5.4.1, 3.5.4.21
   Creatinine + H2O + H+ <-> N-Methylhydantoin + NH3  (cytosol)
   Genes: bbay:A4V04_06110